Phospholipid metabolism in Nonomuraea rhodomycinica

Class: Lipid metabolism. Proteins placed by automatic annotation (unreviewed entries).

Member: phosphate acyltransferase (EC 2.3.1.274). Genes: plsX (HT134_44060, A0A7Y6IZP3)
  a fatty acyl-[ACP] + phosphate = an acyl phosphate + holo-[ACP] [RHEA:42292]
Other members. Genes: HT134_01795 (A0A7Y6IIE8), pgsA (HT134_09880, A0A7Y6M9P2)
